Acinetobacter baumannii AR_0083
===============================

Carbohydrate-active enzymes of this genome, by CAZy family (locus or protein name [GenBank protein]).
Taxonomy ID: 470
Lineage: cellular organisms; Bacteria; Pseudomonadati; Pseudomonadota; Gammaproteobacteria; Moraxellales; Moraxellaceae; Acinetobacter; Acinetobacter calcoaceticus/baumannii complex
Glycoside Hydrolases (GH) in 18 proteins; GlycosylTransferases (GT) in 21 proteins; Carbohydrate Esterases (CE) in 3 proteins; Carbohydrate-Binding Modules (CBM) in 5 proteins

GH3 (1): AM462_11975 [AVN26249.1]
GH23 (5): AM462_19660 [AVN27618.1]; AM462_17715 [AVN27272.1]; AM462_19030 [AVN27503.1]; AM462_19640 [AVN27615.1]; AM462_13585 [AVN26539.1]
GH23+CBM50+CBM50+CBM50+CBM50+CBM50+CBM50+CBM50+CBM50 (1): AM462_08790 [AVN25694.1]
GH24 (2): AM462_01275 [AVN24299.1]; AM462_19065 [AVN27510.1]
GH25 (1): AM462_13540 [AVN26531.1]
GH103 (2): AM462_14805 [AVN26751.1]; AM462_00890 (MltB) [AVN24224.1]
GH108 (3): AM462_02505 [AVN24531.1]; AM462_07870 [AVN25526.1]; AM462_08920 [AVN25715.1]
GHnc (2): AM462_20135 [AVN27708.1]; AM462_00885 [AVN24223.1]
GT2 (6): AM462_18105 [AVN27338.1]; AM462_09790 (PgaC) [AVN25868.1]; AM462_01715 [AVN24379.1]; AM462_02160 (PgaC) [AVN24465.1]; AM462_19835 [AVN27650.1]; AM462_00035 [AVN24065.1]
GT4 (5): AM462_18110 [AVN27339.1]; AM462_14515 [AVN26701.1]; AM462_11965 [AVN26247.1]; AM462_12285 [AVN26307.1]; AM462_14505 [AVN26699.1]
GT19 (1): AM462_05240 [AVN25035.1]
GT20 (1): AM462_10630 (fragment) [AVN27833.1]
GT25 (1): AM462_18120 [AVN27341.1]
GT28 (1): AM462_16125 (MurG) [AVN26985.1]
GT30 (1): AM462_16245 [AVN27009.1]
GT51 (3): AM462_16840 [AVN27892.1]; AM462_09540 (MtgA) [AVN25823.1]; AM462_01445 (MrcB) [AVN24331.1]
GT119 (2): AM462_00895 [AVN24225.1]; AM462_13190 (FtsW) [AVN26469.1]
CE4 (1): AM462_16055 [AVN26971.1]
CE4+GH153 (1): AM462_09795 (PgaB) [AVN25869.1]
CE11 (1): AM462_16155 [AVN26991.1]
CBM50 (4): AM462_15980 [AVN26956.1]; AM462_10545 [AVN26000.1]; AM462_00350 [AVN24128.1]; AM462_13655 [AVN26548.1]